Heme O biosynthesis in Caldithrix abyssi DSM 13497

Class: Porphyrin-containing compound metabolism. Proteins placed by automatic annotation (unreviewed entries).

Sub-pathway: heme O from protoheme
Step 1 of 1: heme o synthase (EC 2.5.1.141). Genes: ctaB (Calab_0313, H1XPN8)
  heme b + (2E,6E)-farnesyl diphosphate + H2O = Fe(II)-heme o + diphosphate [RHEA:28070]
